Organism: Lactuca sativa
Source: MapMan bin assignment (PLAZA 5.0)

Scaffold component (3):
Lsat_1_v5_gn_3_24140, Lsat_1_v5_gn_5_49221, Lsat_1_v5_gn_8_54481

Target binding component (13):
Lsat_1_v5_gn_1_112060 Lsat_1_v5_gn_1_49760 Lsat_1_v5_gn_2_132761 Lsat_1_v5_gn_3_47620 Lsat_1_v5_gn_3_47680 Lsat_1_v5_gn_3_56581 Lsat_1_v5_gn_4_156441 Lsat_1_v5_gn_4_71740 Lsat_1_v5_gn_7_4761 Lsat_1_v5_gn_8_123221 Lsat_1_v5_gn_8_123241 Lsat_1_v5_gn_9_36540 Lsat_1_v5_gn_9_99401

UBQ-E2-recruiting component RBX1 (2):
Lsat_1_v5_gn_5_140521, Lsat_1_v5_gn_4_94220

F-BOX substrate adaptor activities (101):
Lsat_1_v5_gn_0_29401, Lsat_1_v5_gn_0_29421, Lsat_1_v5_gn_1_100920, Lsat_1_v5_gn_1_114801, Lsat_1_v5_gn_1_22481, Lsat_1_v5_gn_1_33020, Lsat_1_v5_gn_1_3621, Lsat_1_v5_gn_1_40801, Lsat_1_v5_gn_1_69801, Lsat_1_v5_gn_1_69840, Lsat_1_v5_gn_1_9360, Lsat_1_v5_gn_2_113561, Lsat_1_v5_gn_2_118441, Lsat_1_v5_gn_2_25220, Lsat_1_v5_gn_2_32541, Lsat_1_v5_gn_2_75700, Lsat_1_v5_gn_2_89480, Lsat_1_v5_gn_3_111980, Lsat_1_v5_gn_3_112301, Lsat_1_v5_gn_3_112381, Lsat_1_v5_gn_3_112541, Lsat_1_v5_gn_3_112881, Lsat_1_v5_gn_3_113520, Lsat_1_v5_gn_3_113880, Lsat_1_v5_gn_3_114020,
Lsat_1_v5_gn_3_125361, Lsat_1_v5_gn_3_24620, Lsat_1_v5_gn_3_25721, Lsat_1_v5_gn_3_47320, Lsat_1_v5_gn_3_90401, Lsat_1_v5_gn_3_94961, Lsat_1_v5_gn_3_9721, Lsat_1_v5_gn_3_98261, Lsat_1_v5_gn_4_127741, Lsat_1_v5_gn_4_143560, Lsat_1_v5_gn_4_143700, Lsat_1_v5_gn_4_164280, Lsat_1_v5_gn_4_164300, Lsat_1_v5_gn_4_164980, Lsat_1_v5_gn_4_170261, Lsat_1_v5_gn_4_176941, Lsat_1_v5_gn_4_176960, Lsat_1_v5_gn_4_29661, Lsat_1_v5_gn_4_30280, Lsat_1_v5_gn_4_34441, Lsat_1_v5_gn_4_36160, Lsat_1_v5_gn_4_48740, Lsat_1_v5_gn_4_57061, Lsat_1_v5_gn_4_89221, Lsat_1_v5_gn_5_101640,
Lsat_1_v5_gn_5_102060, Lsat_1_v5_gn_5_109981, Lsat_1_v5_gn_5_117220, Lsat_1_v5_gn_5_117240, Lsat_1_v5_gn_5_138480, Lsat_1_v5_gn_5_138680, Lsat_1_v5_gn_5_15020, Lsat_1_v5_gn_5_157480, Lsat_1_v5_gn_5_165000, Lsat_1_v5_gn_5_56800, Lsat_1_v5_gn_5_63140, Lsat_1_v5_gn_5_87981, Lsat_1_v5_gn_5_88001, Lsat_1_v5_gn_5_96520, Lsat_1_v5_gn_6_103700, Lsat_1_v5_gn_6_112861, Lsat_1_v5_gn_6_17221, Lsat_1_v5_gn_6_38721, Lsat_1_v5_gn_6_57400, Lsat_1_v5_gn_6_57501, Lsat_1_v5_gn_6_57601, Lsat_1_v5_gn_6_61400, Lsat_1_v5_gn_6_61500, Lsat_1_v5_gn_6_72480, Lsat_1_v5_gn_6_97240,
Lsat_1_v5_gn_7_116000, Lsat_1_v5_gn_7_19621, Lsat_1_v5_gn_7_27760, Lsat_1_v5_gn_7_2780, Lsat_1_v5_gn_7_50080, Lsat_1_v5_gn_7_56141, Lsat_1_v5_gn_8_10080, Lsat_1_v5_gn_8_10180, Lsat_1_v5_gn_8_103981, Lsat_1_v5_gn_8_106861, Lsat_1_v5_gn_8_106881, Lsat_1_v5_gn_8_141900, Lsat_1_v5_gn_8_21961, Lsat_1_v5_gn_8_22021, Lsat_1_v5_gn_8_22121, Lsat_1_v5_gn_8_22181, Lsat_1_v5_gn_8_37720, Lsat_1_v5_gn_8_40740, Lsat_1_v5_gn_8_41020, Lsat_1_v5_gn_8_6341, Lsat_1_v5_gn_8_76881, Lsat_1_v5_gn_8_77420, Lsat_1_v5_gn_9_4400, Lsat_1_v5_gn_9_68660, Lsat_1_v5_gn_9_68740,
Lsat_1_v5_gn_9_9980

Adaptor exchange factor (1):
Lsat_1_v5_gn_9_83361

MapMan bin: Protein homeostasis > ubiquitin-proteasome system > ubiquitin-fold protein conjugation > Cullin-based ubiquitylation complexes > SKP1-CUL1-FBX (SCF) E3 ubiquitin ligase complexes
Identifier: 19.2.2.8.1
Parent bin: Protein homeostasis > ubiquitin-proteasome system > ubiquitin-fold protein conjugation > Cullin-based ubiquitylation complexes
Child terms with annotated genes: Protein homeostasis > ubiquitin-proteasome system > ubiquitin-fold protein conjugation > Cullin-based ubiquitylation complexes > SKP1-CUL1-FBX (SCF) E3 ubiquitin ligase complexes > scaffold component CUL1/CUL2 (3); Protein homeostasis > ubiquitin-proteasome system > ubiquitin-fold protein conjugation > Cullin-based ubiquitylation complexes > SKP1-CUL1-FBX (SCF) E3 ubiquitin ligase complexes > target protein binding component SKP1/ASK1 (13); Protein homeostasis > ubiquitin-proteasome system > ubiquitin-fold protein conjugation > Cullin-based ubiquitylation complexes > SKP1-CUL1-FBX (SCF) E3 ubiquitin ligase complexes > UBQ-E2-recruiting component RBX1 (2); Protein homeostasis > ubiquitin-proteasome system > ubiquitin-fold protein conjugation > Cullin-based ubiquitylation complexes > SKP1-CUL1-FBX (SCF) E3 ubiquitin ligase complexes > F-BOX substrate adaptor activities (101); Protein homeostasis > ubiquitin-proteasome system > ubiquitin-fold protein conjugation > Cullin-based ubiquitylation complexes > SKP1-CUL1-FBX (SCF) E3 ubiquitin ligase complexes > adaptor protein exchange factor (CAND1) (1)
